MapMan bin: Multi-process regulation > phosphatidylinositol and inositol phosphate system > biosynthesis > phosphatidylinositol kinase activities > phosphatidylinositol 3-kinase (VPS34)
Species: Oryza sativa Japonica Group
Database: MapMan bin assignment (MapMan store resource 541)
Identifier: 27.6.1.4.1
Parent bin: Multi-process regulation > phosphatidylinositol and inositol phosphate system > biosynthesis > phosphatidylinositol kinase activities

Genes assigned to this bin (2):
- LOC4345232 (phosphatidylinositol 3-kinase, root isoform)
- LOC4337982 (phosphatidylinositol 3-kinase, root isoform)
